Organism: Schumannella luteola. Proteins placed by automatic annotation (unreviewed entries).

Other members. Genes: lspA (BJ979_002745, A0A852YQY5)

Pathway: lipoprotein biosynthesis (signal peptide cleavage) (protein modification) in Schumannella luteola.
